Pathway: Neurotrophin signaling pathway - Ovis aries (sheep)
KEGG pathway oas04722
Organism: Ovis aries (sheep) (Eukaryotes > Animals > Mammals > Artiodactyla)
The steps and any description are KEGG's general ones. This genome's genes are matched to them by orthology.
Class: Organismal Systems > Nervous system

Neurotrophins are a family of trophic factors involved in differentiation and survival of neural cells. The neurotrophin family consists of nerve growth factor (NGF), brain derived neurotrophic factor (BDNF), neurotrophin 3 (NT-3), and neurotrophin 4 (NT-4). Neurotrophins exert their functions through engagement of Trk tyrosine kinase receptors or p75 neurotrophin receptor (p75NTR). Neurotrophin/Trk signaling is regulated by connecting a variety of intracellular signaling cascades, which include MAPK pathway, PI-3 kinase pathway, and PLC pathway, transmitting positive signals like enhanced survival and growth. On the other hand, p75NTR transmits both positive and nagative signals. These signals play an important role for neural development and additional higher-order activities such as learning and memory.

Interactions and regulation (reference wiring, genes placed by orthology):
* NGF activates NTRK1 and NGFR by binding.
* NTRK1 activates KIDINS220, SH2B2, SH2B3/SH2B1, SHC1 group (SHC1, SHC2, SHC3, SHC4) and IRS1 by phosphorylation.
* NTRK1 activates FRS2 and PLCG1/PLCG2.
* NTRK1 binds GRB2/114110058 [GRB2], ABL1 and MATK.
* FRS2 binds CRK/CRKL.
* CRK/CRKL binds RAPGEF1.
* RAPGEF1 activates RAP1A/RAP1B/114113232 [RAP1B].
* RAP1A/RAP1B/114113232 [RAP1B] activates BRAF.
* BRAF activates MAP2K1/MAP2K2.
* MAP2K1/MAP2K2 activates MAPK1/MAPK3 by phosphorylation.
* MAPK1/MAPK3 activates RPS6KA1 group (RPS6KA1, RPS6KA3, RPS6KA2, RPS6KA6) and RPS6KA5 by phosphorylation.
* MAPK1/MAPK3 inhibits HRAS group (HRAS, KRAS, NRAS, 114114919 [HRAS]) by phosphorylation.
* HRAS group activates RAF1/BRAF and PIK3R2 group (PIK3R2, PIK3R1, PIK3R3, PIK3CB, PIK3CA, PIK3CD).
* HRAS group indirectly activates MAP3K3.
* HRAS group indirectly activates MAPK13 group (MAPK13, MAPK14, MAPK12, MAPK11) by phosphorylation.
* MAP3K3 activates MAP2K5 by phosphorylation.
* MAP2K5 activates MAPK7 by phosphorylation.
* MAPK7 activates RPS6KA1 group by phosphorylation.
* RPS6KA1 group activates ATF4 by phosphorylation.
* RPS6KA1 group inhibits HRAS group by phosphorylation.
* ATF4 induces expression of BCL2.
* RAF1/BRAF activates MAP2K1/MAP2K2 by phosphorylation.
* MAPK13 group activates MAPKAPK2 by phosphorylation.
* MAPKAPK2 activates ATF4.
* PIK3R2 group activates AKT1/AKT3/AKT2 and PDPK1 via Phosphatidylinositol-3,4,5-trisphosphate.
* PDPK1 activates AKT1/AKT3/AKT2.
* AKT1/AKT3/AKT2 indirectly phosphorylates NFKBIB/NFKBIA/NFKBIE.
* AKT1/AKT3/AKT2 inhibits FOXO3, BAD and GSK3B by phosphorylation.
* FOXO3 induces expression of FASLG.
* NFKBIB/NFKBIA/NFKBIE dissociates from NFKB1/RELA.
* RPS6KA5 activates ATF4 by phosphorylation.
* KIDINS220 binds CRK/CRKL.
* SH2B3/SH2B1 binds GRB2/114110058 [GRB2].
* GRB2/114110058 [GRB2] binds SOS2/SOS1 and PTPN11/101107037 [PTPN11].
* PTPN11/101107037 [PTPN11] binds PIK3R2 group.
* SOS2/SOS1 activates HRAS group.
* SH2B2 binds GRB2/114110058 [GRB2].
* IRS1 activates PIK3R2 group.
* SHC1 group binds GAB1 and GRB2/114110058 [GRB2].
* GAB1 binds PIK3R2 group.
* PLCG1/PLCG2 activates PRKCD via Diacylglycerol.
* PLCG1/PLCG2 activates CALML4 group (CALML4, CALM1, CALM3, CALML6, CALM2, 101105840 [CALM], 105614854 [CALM], 121820456 [CALM]) via Calcium cation.
* CALML4 group activates CAMK2G group (CAMK2G, CAMK2D, CAMK2B, CAMK2A, CAMK4).
* CAMK2G group indirectly activates ATF4.
* PRKCD activates MAP2K1/MAP2K2.
* NGFR binds ARHGDIB/ARHGDIA/ARHGDIG, PRDM4, MAGED1, TRAF6, ZNF274, RIPK2, IRAK1 group (IRAK1, IRAK2, IRAK3, IRAK4) and SORT1.
* NGFR inhibits RHOA/101106246 [RHOA]/114116812 [RHOA].
* NGFR activates CDC42/114108599 [CDC42], RAC1 and BEX3.
* NGFR inhibits PIK3R2 group via N-Acylsphingosine.
* ARHGDIB/ARHGDIA/ARHGDIG activates RHOA/101106246 [RHOA]/114116812 [RHOA].
* TRAF6 ubiquitinates ZNF274.
* TRAF6 activates MAPK8/MAPK10/MAPK9.
* MAPK8/MAPK10/MAPK9 activates JUN and TP53.
* TP53 activates BAX.
* BEX3 binds YWHAE.
* RAC1 activates MAP3K1 and MAP3K5.
* MAP3K5 activates MAP2K7.
* MAP2K7 activates MAPK8/MAPK10/MAPK9.
* MAP3K1 activates MAP2K7.
* CDC42/114108599 [CDC42] activates MAP3K1 and MAP3K5.
* BDNF activates NTRK2 and NGFR by binding.
* NTRK2 activates SH2B2, SH2B3/SH2B1, SHC1 group and IRS1 by phosphorylation.
* NTRK2 binds GRB2/114110058 [GRB2], ABL1 and MATK.
* NTRK2 activates PLCG1/PLCG2.
* NTF4 activates NTRK2 and NGFR by binding.
* NTF3 activates NTRK1, NTRK2, NTRK3 and NGFR by binding.
* NTRK3 activates SH2B2, SH2B3/SH2B1, SHC1 group and IRS1 by phosphorylation.
* NTRK3 binds GRB2/114110058 [GRB2], ABL1 and MATK.
* NTRK3 activates PLCG1/PLCG2.
* TP73 inhibits TP53.
* The complex of IRAK1 group + TRAF6 indirectly activates IKBKB.
* IKBKB phosphorylates NFKBIB/NFKBIA/NFKBIE.

Genes:
* PIK3CB (101109759): phosphatidylinositol 4,5-bisphosphate 3-kinase catalytic subunit beta isoform [K00922; EC 2.7.1.153]
* PIK3CA (101110015): phosphatidylinositol 4,5-bisphosphate 3-kinase catalytic subunit alpha isoform [K00922; EC 2.7.1.153]
* PIK3CD (101117348): phosphatidylinositol 4,5-bisphosphate 3-kinase catalytic subunit delta isoform isoform X3 [K00922; EC 2.7.1.153]
* PLCG1 (101103341): 1-phosphatidylinositol 4,5-bisphosphate phosphodiesterase gamma-1 isoform X1 [K01116; EC 3.1.4.11]
* BAD (780444): bcl2-associated agonist of cell death [K02158]
* BAX (443059): apoptosis regulator BAX isoform X1 [K02159]
* BCL2 (101119602): apoptosis regulator Bcl-2 isoform X1 [K02161]
* CALML4 (100037684): calmodulin-like protein 4 isoform X1 [K02183]
* 101105840: calmodulin [K02183]
* CALM1 (101115216): calmodulin-1 isoform X2 [K02183]
* CALM3 (101116338): calmodulin-3 [K02183]
* CALML6 (101123572): LOW QUALITY PROTEIN: calmodulin-like protein 6 [K02183]
* 105614854: calmodulin-alpha [K02183]
* 121820456: calmodulin-1-like [K02183]
* CALM2 (443230): calmodulin [K02183]
* NFKB1 (101108228): nuclear factor NF-kappa-B p105 subunit isoform X2 [K02580]
* NFKBIB (101113618): NF-kappa-B inhibitor beta [K02581]
* NGF (101104540): beta-nerve growth factor [K02582]
* NGFR (101119064): tumor necrosis factor receptor superfamily member 16 [K02583]
* PIK3R2 (101111546): phosphatidylinositol 3-kinase regulatory subunit beta isoform X2 [K02649]
* PIK3R1 (101121455): phosphatidylinositol 3-kinase regulatory subunit alpha isoform X3 [K02649]
* PIK3R3 (101123247): phosphatidylinositol 3-kinase regulatory subunit gamma isoform X1 [K02649]
* HRAS (101104357): GTPase HRas isoform X1 [K02833]
* 114114919: GTPase HRas-like [K02833]
* GSK3B (100169938): glycogen synthase kinase-3 beta [K03083; EC 2.7.11.26]
* SOS2 (101102732): son of sevenless homolog 2 isoform X1 [K03099]
* SOS1 (101118865): son of sevenless homolog 1 isoform X2 [K03099]
* TRAF6 (101107132): TNF receptor-associated factor 6 isoform X2 [K03175; EC 2.3.2.27]
* NTRK1 (101109763): high affinity nerve growth factor receptor [K03176; EC 2.7.10.1]
* RAP1A (101115080): ras-related protein Rap-1A [K04353]
* BDNF (101117275): brain-derived neurotrophic factor [K04355]
* NTF3 (101115018): neurotrophin-3 isoform X2 [K04356]
* NTRK2 (101116015): BDNF/NT-3 growth factors receptor isoform X1 [K04360; EC 2.7.10.1]
* GRB2 (101109893): growth factor receptor-bound protein 2 isoform X5 [K04364]
* 114110058: growth factor receptor-bound protein 2 [K04364]
* BRAF (101107438): serine/threonine-protein kinase B-raf isoform X3 [K04365; EC 2.7.11.1]
* RAF1 (101103190): RAF proto-oncogene serine/threonine-protein kinase [K04366; EC 2.7.11.1]
* MAP2K1 (101123635): dual specificity mitogen-activated protein kinase kinase 1 isoform X2 [K04368; EC 2.7.12.2]
* MAP2K2 (101113846): dual specificity mitogen-activated protein kinase kinase 2 isoform X1 [K04369; EC 2.7.12.2]
* MAPK1 (101115485): mitogen-activated protein kinase 1 isoform X2 [K04371; EC 2.7.11.24]
* MAPK3 (101123008): mitogen-activated protein kinase 3 [K04371; EC 2.7.11.24]
* RPS6KA1 (101110124): ribosomal protein S6 kinase alpha-1 isoform X1 [K04373; EC 2.7.11.1]
* RPS6KA3 (101111428): ribosomal protein S6 kinase alpha-3 isoform X2 [K04373; EC 2.7.11.1]
* RPS6KA2 (101114530): ribosomal protein S6 kinase alpha-2 isoform X1 [K04373; EC 2.7.11.1]
* RPS6KA6 (101121915): ribosomal protein S6 kinase alpha-6 isoform X8 [K04373; EC 2.7.11.1]
* ATF4 (100216465): cyclic AMP-dependent transcription factor ATF-4 [K04374]
* FASLG (100135696): tumor necrosis factor ligand superfamily member 6 [K04389]
* RAC1 (100101233): ras-related C3 botulinum toxin substrate 1 [K04392]
* CDC42 (101102792): cell division control protein 42 homolog [K04393]
* 114108599: cell division control protein 42 homolog [K04393]
* MAP3K1 (101112260): mitogen-activated protein kinase kinase kinase 1 isoform X1 [K04416; EC 2.7.11.25]
* MAP3K3 (101122537): mitogen-activated protein kinase kinase kinase 3 isoform X2 [K04421; EC 2.7.11.25]
* MAP3K5 (101121018): mitogen-activated protein kinase kinase kinase 5 isoform X2 [K04426; EC 2.7.11.25]
* MAP2K7 (100302082): dual specificity mitogen-activated protein kinase kinase 7 [K04431; EC 2.7.12.2]
* CRK (101115380): adapter molecule crk isoform X1 [K04438]
* CRKL (101117537): crk-like protein [K04438]
* MAPK8 (101116201): mitogen-activated protein kinase 8 isoform X1 [K04440; EC 2.7.11.24]
* MAPK10 (101120665): mitogen-activated protein kinase 10 isoform X2 [K04440; EC 2.7.11.24]
* MAPK9 (101120826): mitogen-activated protein kinase 9 isoform X1 [K04440; EC 2.7.11.24]
* MAPK13 (100194428): mitogen-activated protein kinase 13 [K04441; EC 2.7.11.24]
* MAPK14 (100217411): mitogen-activated protein kinase 14 [K04441; EC 2.7.11.24]
* MAPK12 (101115956): mitogen-activated protein kinase 12 isoform X1 [K04441; EC 2.7.11.24]
* MAPK11 (101116223): mitogen-activated protein kinase 11 isoform X2 [K04441; EC 2.7.11.24]
* MAPKAPK2 (101118118): MAP kinase-activated protein kinase 2 [K04443; EC 2.7.11.1]
* RPS6KA5 (101115714): ribosomal protein S6 kinase alpha-5 isoform X1 [K04445; EC 2.7.11.1]
* JUN (443219): transcription factor Jun [K04448]
* TP53 (443421): cellular tumor antigen p53 [K04451]
* AKT1 (100294652): RAC-alpha serine/threonine-protein kinase [K04456; EC 2.7.11.1]
* AKT3 (101118462): RAC-gamma serine/threonine-protein kinase isoform X2 [K04456; EC 2.7.11.1]
* AKT2 (101119242): RAC-beta serine/threonine-protein kinase [K04456; EC 2.7.11.1]
* MAP2K5 (101104069): dual specificity mitogen-activated protein kinase kinase 5 isoform X9 [K04463; EC 2.7.12.2]
* MAPK7 (101110073): mitogen-activated protein kinase 7 isoform X1 [K04464; EC 2.7.11.24]
* PSEN1 (101102488): presenilin 1 [K04505; EC 3.4.23.-]
* RHOA (100302078): transforming protein RhoA [K04513]
* 101106246: transforming protein RhoA [K04513]
* 114116812: transforming protein RhoA-like [K04513]
* CAMK2G (101108884): calcium/calmodulin-dependent protein kinase type II subunit gamma isoform X10 [K04515; EC 2.7.11.17]
* CAMK2D (101113850): calcium/calmodulin-dependent protein kinase type II subunit delta isoform X4 [K04515; EC 2.7.11.17]
* CAMK2B (101118870): calcium/calmodulin-dependent protein kinase type II subunit beta isoform X1 [K04515; EC 2.7.11.17]
* CAMK2A (443453): calcium/calmodulin-dependent protein kinase type II subunit alpha isoform X1 [K04515; EC 2.7.11.17]
* PSEN2 (101113776): presenilin 2 [K04522; EC 3.4.23.-]
* IRAK1 (101121405): interleukin-1 receptor-associated kinase 1 isoform X2 [K04730; EC 2.7.11.1]
* IRAK2 (101122222): interleukin-1 receptor-associated kinase-like 2 isoform X1 [K04731; EC 2.7.11.1]
* IRAK3 (101115273): interleukin-1 receptor-associated kinase 3 [K04732; EC 2.7.11.1]
* IRAK4 (100216438): interleukin-1 receptor-associated kinase 4 [K04733; EC 2.7.11.1]
* NFKBIA (780520): NF-kappa-B inhibitor alpha [K04734]
* RELA (101102191): transcription factor p65 [K04735]
* NTRK3 (101121631): NT-3 growth factor receptor isoform X1 [K05101; EC 2.7.10.1]
* PLCG2 (101122126): 1-phosphatidylinositol 4,5-bisphosphate phosphodiesterase gamma-2 isoform X1 [K05859; EC 3.1.4.11]
* CAMK4 (101108308): calcium/calmodulin-dependent protein kinase type IV isoform X2 [K05869; EC 2.7.11.17]
* NFKBIE (101118312): NF-kappa-B inhibitor epsilon isoform X1 [K05872]
* PRKCD (101107639): protein kinase C delta type isoform X1 [K06068; EC 2.7.11.13]
* PDPK1 (101117211): 3-phosphoinositide-dependent protein kinase 1 isoform X1 [K06276; EC 2.7.11.1]
* RAPGEF1 (101121164): rap guanine nucleotide exchange factor 1 isoform X3 [K06277]
* SHC1 (101113548): SHC-transforming protein 1 isoform X1 [K06279]
* ABL1 (101122941): tyrosine-protein kinase ABL1 isoform X1 [K06619; EC 2.7.10.2]
* YWHAE (443300): 14-3-3 protein epsilon isoform X2 [K06630]
* SH2B2 (101117815): SH2B adapter protein 2 [K07193]
* IKBKB (780484): inhibitor of nuclear factor kappa-B kinase subunit beta isoform X2 [K07209; EC 2.7.11.10]
* 101107037: tyrosine-protein phosphatase non-receptor type 11-like isoform X4 [K07293; EC 3.1.3.48]
* PTPN11 (101114308): tyrosine-protein phosphatase non-receptor type 11 isoform X3 [K07293; EC 3.1.3.48]
* KRAS (101114005): GTPase KRas isoform X1 [K07827]
* NRAS (101102438): GTPase NRas [K07828]
* RAP1B (101106317): ras-related protein Rap-1b [K07836]
* 114113232: ras-related protein Rap-1b [K07836]
* RIPK2 (101115883): receptor-interacting serine/threonine-protein kinase 2 [K08846; EC 2.7.11.1]
* MATK (101117161): megakaryocyte-associated tyrosine-protein kinase isoform X1 [K08888; EC 2.7.10.2]
* FOXO3 (100913151): forkhead box protein O3 [K09408]
* GAB1 (101112165): GRB2-associated-binding protein 1 isoform X4 [K09593]
* TP73 (101118974): tumor protein p73 [K10148]
* SORT1 (101104538): sortilin isoform X7 [K12388]
* NTF4 (101104334): neurotrophin-4 [K12457]
* ZNF274 (101119156): zinc finger protein 274 [K12458]
* SH2B3 (101105283): SH2B adaptor protein 1/3 [K12459]
* SH2B1 (101112187): SH2B adaptor protein 1/3 [K12459]
* KIDINS220 (101115774): ankyrin repeat-rich membrane spanning protein [K12460]
* FRS2 (101102468): fibroblast growth factor receptor substrate 2 [K12461]
* ARHGDIB (101106069): rho GDP-dissociation inhibitor 2 isoform X2 [K12462]
* ARHGDIA (101114713): rho GDP-dissociation inhibitor 1 [K12462]
* ARHGDIG (101122156): rho GDP-dissociation inhibitor 3 isoform X1 [K12462]
* PRDM4 (101117746): PR domain zinc finger protein 4 [K12463; EC 2.1.1.-]
* MAGED1 (101122575): melanoma-associated antigen D1 [K12464]
* BEX3 (101117650): protein BEX3 [K12465]
* IRS1 (101102293): insulin receptor substrate 1 [K16172]
* SHC2 (101113847): SHC-transforming protein 2 [K17447]
* SHC3 (101107936): SHC-transforming protein 3 [K17448]
* SHC4 (101110241): SHC-transforming protein 4 isoform X1 [K17449]
